Pathway: mRNA surveillance pathway - Pyrodictium delaneyi
KEGG pathway pdl03015
Organism: Pyrodictium delaneyi (Prokaryotes > Archaea > Thermoproteota > Pyrodictium)
Genes are placed on KEGG's reference pathway by orthology. The organism may not use every step.
Class: Genetic Information Processing > Translation

Genes
  Pyrde_1105: peptide chain release factor [K03265]
  Pyrde_1631: putative RNA-binding protein [K06965]
